Organism: Rattus norvegicus (translated from human by orthology)
Modification: phosphorylation
Evidence: text mining, prediction, high-throughput screens or automatic expansion of pathway diagrams; not curated as such by hand; the effect may be indirect

Proteins and sites reported downstream:
1. [this protein]: Ser259 [Sparser; PMID 27893713]

Upstream protein: Nfatc4
Protein name: Nuclear factor of activated T-cells, cytoplasmic 4